Vesicle trafficking > exocytic trafficking > Exocyst complex > component SEC3
Phyllostachys edulis, MapMan bin assignment (PLAZA 5.0)

Identifier: 22.5.1.2
Parent bin: Vesicle trafficking > exocytic trafficking > Exocyst complex

Genes assigned to this bin (5):
PH02Gene24392 PH02Gene29789 PH02Gene29787 PH02Gene29788 PH02Gene24484
